Ribosome 30S subunit in Blastococcus saxobsidens DD2

Genome GCF_000284015.1 (Actinomycetota); 20 of 21 orthologous groups present.

- RpsA, Ribosomal protein S1 (COG0539): BLASA_RS10375 (WP_014376087.1, 495 aa)
- RpsB, Ribosomal protein S2 (COG0052): BLASA_RS17165 (WP_014377480.1, 311 aa)
- RpsC, Ribosomal protein S3 (COG0092): BLASA_RS19655 (WP_014377987.1, 309 aa)
- RpsD, Ribosomal protein S4 or related protein (COG0522): BLASA_RS19550 (WP_014377967.1, 208 aa)
- RpsE, Ribosomal protein S5 (COG0098): BLASA_RS19600 (WP_026857030.1, 204 aa)
- RpsF, Ribosomal protein S6 (COG0360): BLASA_RS22910 (WP_041776903.1, 96 aa)
- RpsG, Ribosomal protein S7 (COG0049): BLASA_RS19705 (WP_014377997.1, 156 aa)
- RpsH, Ribosomal protein S8 (COG0096): BLASA_RS19615 (WP_014377979.1, 136 aa)
- RpsI, Ribosomal protein S9 (COG0103): BLASA_RS19480 (WP_231839664.1, 125 aa)
- RpsJ, Ribosomal protein S10 (COG0051): BLASA_RS19690 (WP_014377994.1, 101 aa)
- RpsK, Ribosomal protein S11 (COG0100): BLASA_RS19555 (WP_014377968.1, 135 aa)
- RpsL, Ribosomal protein S12 (COG0048): BLASA_RS19710 (WP_014377998.1, 124 aa)
- RpsM, Ribosomal protein S13 (COG0099): BLASA_RS19560 (WP_014377969.1, 126 aa)
- RpsN, Ribosomal protein S14 (COG0199): BLASA_RS19620 (WP_014377980.1, 61 aa)
- RpsO, Ribosomal protein S15P/S13E (COG0184): BLASA_RS16990 (WP_014377445.1, 89 aa)
- RpsP, Ribosomal protein S16 (COG0228): BLASA_RS17245 (WP_014377497.1, 174 aa)
- RpsQ, Ribosomal protein S17 (COG0186): BLASA_RS19640 (WP_014377984.1, 97 aa)
- RpsR, Ribosomal protein S18 (COG0238): BLASA_RS22900 (WP_014378671.1, 78 aa)
- RpsS, Ribosomal protein S19 (COG0185): BLASA_RS19665 (WP_014377989.1, 93 aa)
- RpsT, Ribosomal protein S20 (COG0268): BLASA_RS07110 (WP_014375393.1, 86 aa)
Not found in this genome: RpsU (COG0828)
